Organism: Homo sapiens

Predicted complexes listed under this subunit:
[this subunit], TFDP3 [hu.MAP, hu.MAP2]

Subunit: E2F3